MapMan bin: DNA damage response > nucleotide excision repair (NER) > global genome nucleotide excision repair (GG-NER) > DNA repair protein (XPC)
Species: Lonicera japonica
Database: MapMan bin assignment (PLAZA 5.0)
Identifier: 14.6.1.2
Parent bin: DNA damage response > nucleotide excision repair (NER) > global genome nucleotide excision repair (GG-NER)

Genes assigned to this bin (1):
- Lj4C263T11
